Vitamin B6 metabolism - Paraphotobacterium marinum
KEGG pathway pmai00750
Organism: Paraphotobacterium marinum (Prokaryotes > Bacteria > other Gammaproteobacteria > Paraphotobacterium)
Derived from the reference map by orthology, which does not show that the pathway is active here.
Class: Metabolism > Metabolism of cofactors and vitamins

[Pyridoxal phosphate biosynthesis, erythrose-4P => pyridoxal-P (module M00124, partly present)]
1) D-Erythrose 4-phosphate <=> 4-Phospho-D-erythronate. Reaction R01825. No gene is listed for this step.
2) 4-Phospho-D-erythronate <=> 2-Oxo-3-hydroxy-4-phosphobutanoate. 4-Phospho-D-erythronate + NAD+ <=> 2-Oxo-3-hydroxy-4-phosphobutanoate + NADH + H+ (R04210, EC 1.1.1.290). Catalysed by erythronate-4-phosphate dehydrogenase: CF386_00910.
3) 2-Oxo-3-hydroxy-4-phosphobutanoate <=> O-Phospho-4-hydroxy-L-threonine. O-Phospho-4-hydroxy-L-threonine + 2-Oxoglutarate <=> 2-Oxo-3-hydroxy-4-phosphobutanoate + L-Glutamate (R05085, EC 2.6.1.52). Catalysed by phosphoserine aminotransferase: CF386_06140.
4) O-Phospho-4-hydroxy-L-threonine => 2-Amino-3-oxo-4-phosphonooxybutyrate. O-Phospho-4-hydroxy-L-threonine + NAD+ <=> 2-Amino-3-oxo-4-phosphonooxybutyrate + NADH + H+ (R05681, EC 1.1.1.262). Catalysed by 4-hydroxythreonine-4-phosphate dehydrogenase: pdxA (CF386_04285).
5) 2-Amino-3-oxo-4-phosphonooxybutyrate => 3-Amino-2-oxopropyl phosphate. 2-Amino-3-oxo-4-phosphonooxybutyrate <=> 3-Amino-2-oxopropyl phosphate + CO2 (R07406, EC 1.1.1.262). Catalysed by 4-hydroxythreonine-4-phosphate dehydrogenase: pdxA.
6) 3-Amino-2-oxopropyl phosphate => Pyridoxine phosphate. 3-Amino-2-oxopropyl phosphate + 1-Deoxy-D-xylulose 5-phosphate <=> Pyridoxine phosphate + Orthophosphate + 2 H2O (R05838, EC 2.6.99.2). Catalysed by pyridoxine 5-phosphate synthase: CF386_01745.
7) Pyridoxine phosphate => Pyridoxal phosphate. Pyridoxine phosphate + Oxygen <=> Hydrogen peroxide + Pyridoxal phosphate (R00278, EC 1.4.3.5). Catalysed by pyridoxamine 5'-phosphate oxidase: pdxH (CF386_11730).

[Further reactions]
* O-Phospho-4-hydroxy-L-threonine => 4-Hydroxy-L-threonine. O-Phospho-4-hydroxy-L-threonine + H2O <=> 4-Hydroxy-L-threonine + Orthophosphate (R05086, EC 4.2.3.1). Catalysed by threonine synthase: CF386_04620.
* Pyridoxal phosphate => Pyridoxal. Pyridoxal phosphate + H2O <=> Pyridoxal + Orthophosphate (R00173, EC 3.1.3.74). Catalysed by sugar-phosphatase / pyridoxal phosphatase: CF386_02940.
* Pyridoxine <=> Pyridoxal. Pyridoxine + Oxygen <=> Pyridoxal + Hydrogen peroxide (R01711, EC 1.4.3.5). Catalysed by pyridoxamine 5'-phosphate oxidase: pdxH.
* Pyridoxine phosphate => Pyridoxine. Pyridoxine + Orthophosphate <=> Pyridoxine phosphate + H2O (R01911, EC 3.1.3.74). Catalysed by sugar-phosphatase / pyridoxal phosphatase: CF386_02940.
* Pyridoxamine phosphate => Pyridoxal phosphate. Pyridoxamine phosphate + H2O + Oxygen <=> Pyridoxal phosphate + Ammonia + Hydrogen peroxide (R00277, EC 1.4.3.5). Catalysed by pyridoxamine 5'-phosphate oxidase: pdxH.
* Pyridoxamine <=> Pyridoxal. Pyridoxamine + H2O + Oxygen <=> Pyridoxal + Ammonia + Hydrogen peroxide (R01710, EC 1.4.3.5). Catalysed by pyridoxamine 5'-phosphate oxidase: pdxH.
